# Two-component system - Rahnella aquatilis CIP 78.65 = ATCC 33071
KEGG pathway raq02020
Organism: Rahnella aquatilis CIP 78.65 = ATCC 33071 (Prokaryotes > Bacteria > Enterobacteria > Rahnella)
The steps and any description are KEGG's general ones. This genome's genes are matched to them by orthology.
Class: Environmental Information Processing > Signal transduction

[Interactions and regulation (reference wiring, genes placed by orthology)]
  Orthophosphate is linked to Rahaq2_3472 [phoR] (relation type not given).
  Rahaq2_3472 [phoR] activates Rahaq2_3473 [phoB] by phosphorylation.
  Rahaq2_3473 [phoB] induces expression of Rahaq2_2089 [ALP].
  Nitrate/Nitrite is linked to Rahaq2_2464 [narX] (relation type not given).
  Rahaq2_2464 [narX] activates Rahaq2_2465 [narL] by phosphorylation.
  Rahaq2_2465 [narL] represses expression of Rahaq2_0440 [frdA], Rahaq2_0439 [frdB], Rahaq2_0438 [frdC] and Rahaq2_0437 [frdD].
  Rahaq2_2465 [narL] induces expression of Rahaq2_2506 [narG], Rahaq2_2505 [narH], Rahaq2_2504 [narJ], Rahaq2_2503 [narI] and Rahaq2_0050 [fdnG].
  Magnesium cation is linked to Rahaq2_2951 [phoQ] (relation type not given).
  Rahaq2_2951 [phoQ] activates Rahaq2_2950 [phoP] by phosphorylation.
  Rahaq2_2950 [phoP] induces expression of Rahaq2_0601 [phoN]/Rahaq2_4941 [phoN].
  Polymyxin B is linked to Rahaq2_2951 [phoQ] (relation type not given).
  Potassium cation is linked to Rahaq2_0274 [envZ] (relation type not given).
  Rahaq2_0274 [envZ] activates Rahaq2_0273 [ompR] by phosphorylation.
  Rahaq2_0273 [ompR] induces expression of Rahaq2_1376 [ompC] and Rahaq2_1585 [ompF].
  Rahaq2_2472 [rstB] activates Rahaq2_2471 [rstA] by phosphorylation.
  Rahaq2_4447 [cpxA] activates Rahaq2_4446 [cpxR] by phosphorylation.
  Rahaq2_4446 [cpxR] induces expression of Rahaq2_3729 [degP] and Rahaq2_4039 [mzrA].
  Rahaq2_4039 [mzrA] activates Rahaq2_0274 [envZ].
  D-Glucose is linked to the complex of Rahaq2_1366 [rcsC] + Rahaq2_0954 [rcsF] (relation type not given).
  The complex of Rahaq2_1366 [rcsC] + Rahaq2_0954 [rcsF] activates Rahaq2_1369 [rcsD] by phosphorylation.
  Rahaq2_1369 [rcsD] activates the complex of Rahaq2_2631 [rcsA]/Rahaq2_3906 [rcsA] + Rahaq2_1368 [rcsB] by phosphorylation.
  Rahaq2_0719 [csrA] induces expression of Rahaq2_0678 [barA].
  Rahaq2_0678 [barA] activates Rahaq2_3033 [uvrY] by phosphorylation.
  Fe3+ is linked to Rahaq2_0500 [basS] (relation type not given).
  Rahaq2_0500 [basS] activates Rahaq2_0501 [basR] by phosphorylation.
  Rahaq2_0501 [basR] induces expression of Rahaq2_2853 [arnB].
  Copper is linked to Rahaq2_1443 [cusS] (relation type not given).
  Rahaq2_1443 [cusS] activates Rahaq2_1442 [cusR] by phosphorylation.
  Rahaq2_1442 [cusR] induces expression of Rahaq2_2612 [cusC], Rahaq2_2611 [cusF], Rahaq2_2613 [cusB] and Rahaq2_2614 [cusA].
  Rahaq2_1151 [baeS] activates Rahaq2_1150 [baeR] by phosphorylation.
  Rahaq2_1150 [baeR] induces expression of Rahaq2_1152 [mdtD] and Rahaq2_3288 [acrD].
  Rahaq2_1150 [baeR] represses expression of Rahaq2_0844 [mdtA], Rahaq2_0845 [mdtB] and Rahaq2_0846 [mdtC].
  L-Noradrenaline/L-Adrenaline activates Rahaq2_3754 [qseC].
  Rahaq2_3754 [qseC] activates Rahaq2_3755 [qseB] by phosphorylation.
  Rahaq2_3755 [qseB] induces expression of Rahaq2_2531 [fliC], Rahaq2_2530 [fliA], Rahaq2_1848 [motA], Rahaq2_1846 [flhD] and Rahaq2_1847 [flhC].
  Potassium cation activates Rahaq2_3200 [kdpD].
  Rahaq2_3200 [kdpD] activates Rahaq2_3201 [kdpE] by phosphorylation.
  Rahaq2_3201 [kdpE] induces expression of Rahaq2_3197 [kdpA], Rahaq2_3198 [kdpB] and Rahaq2_3199 [kdpC].
  Ubiquinone/Menaquinone/2-Demethylmenaquinone inhibits Rahaq2_4057 [arcB].
  Rahaq2_4057 [arcB] activates Rahaq2_3898 [arcA] by phosphorylation.
  Rahaq2_0923 [glnD] activates Rahaq2_1092 [glnB].
  Rahaq2_1092 [glnB] activates Rahaq2_4504 [glnL].
  Rahaq2_4504 [glnL] activates Rahaq2_4505 [glnG] by phosphorylation.
  Rahaq2_4505 [glnG] induces expression of Rahaq2_4503 [glnA].
  Nitrogen is linked to Rahaq2_4504 [glnL] (relation type not given).
  L-Noradrenaline/L-Adrenaline is linked to Rahaq2_3754 [qseC] (relation type not given).
  Rahaq2_3754 [qseC] indirectly activates Rahaq2_1089 [glrK].
  Rahaq2_1089 [glrK] activates the complex of Rahaq2_1091 [glrR] + Rahaq2_4081 [rpoN] by phosphorylation.
  The complex of Rahaq2_1850 [cheA] + Rahaq2_0486 [tsr] group (Rahaq2_0486 [tsr], Rahaq2_1630 [tsr], Rahaq2_1874 [tsr], Rahaq2_0046 [tar], Rahaq2_3136 [tar], Rahaq2_2632 [trg], Rahaq2_4986 [trg], Rahaq2_1875 [tap], Rahaq2_0466 [mcp], Rahaq2_1059 [mcp], Rahaq2_2896 [mcp], Rahaq2_3207 [mcp], Rahaq2_3673 [mcp], Rahaq2_4145 [mcp], Rahaq2_4558 [mcp], Rahaq2_4833 [mcp]) + Rahaq2_1851 [cheW] activates Rahaq2_1878 [cheY], Rahaq2_1877 [cheB] and Rahaq2_1912 [cheV] by phosphorylation.
  Rahaq2_1877 [cheB] inhibits Rahaq2_0486 [tsr] group by demethylation.
  Rahaq2_1876 [cheR] activates Rahaq2_0486 [tsr] group by methylation.
  Citrate is linked to Rahaq2_0795 [dpiB]/Rahaq2_1668 [dpiB] (relation type not given).
  Rahaq2_0795 [dpiB]/Rahaq2_1668 [dpiB] activates Rahaq2_0794 [dpiA]/Rahaq2_1669 [dpiA] by phosphorylation.
  Rahaq2_0794 [dpiA]/Rahaq2_1669 [dpiA] induces expression of Rahaq2_1664 [citC], Rahaq2_1663 [citD], Rahaq2_1662 [citE], Rahaq2_1661 [citF], Rahaq2_1660 [citX] and Rahaq2_1659 [citG].
  Fumarate is linked to Rahaq2_4909 [dcuS] (relation type not given).
  Rahaq2_4909 [dcuS] activates Rahaq2_4908 [dcuR] by phosphorylation.
  Pyruvate activates Rahaq2_4846 [btsS].
  Rahaq2_4846 [btsS] activates Rahaq2_4847 [btsR] by phosphorylation.
  Rahaq2_4847 [btsR] induces expression of Rahaq2_4850 [btsT].
  Pyruvate activates Rahaq2_1212 [pyrS].
  Rahaq2_1212 [pyrS] activates Rahaq2_1211 [pyrR] by phosphorylation.
  Rahaq2_1211 [pyrR] induces expression of Rahaq2_1083 [oxlT]/Rahaq2_2347 [oxlT].
  Rahaq2_1887 [flgM] inhibits Rahaq2_2530 [fliA].

[Genes]
  Rahaq2_3472: phosphate regulon sensor kinase PhoR [K07636; EC 2.7.13.3]
  Rahaq2_3473: phosphate regulon transcriptional regulatory protein PhoB [K07657]
  Rahaq2_2089: Alkaline phosphatase [K01077; EC 3.1.3.1]
  Rahaq2_4547: phosphate ABC transporter, phosphate-binding protein [K02040]
  Rahaq2_2951: signal transduction histidine kinase [K07637; EC 2.7.13.3]
  Rahaq2_2950: response regulator with CheY-like receiver domain and winged-helix DNA-binding domain [K07660]
  Rahaq2_0601: membrane-associated phospholipid phosphatase [K09474; EC 3.1.3.2]
  Rahaq2_4941: membrane-associated phospholipid phosphatase [K09474; EC 3.1.3.2]
  Rahaq2_0274: signal transduction histidine kinase [K07638; EC 2.7.13.3]
  Rahaq2_0273: response regulator with CheY-like receiver domain and winged-helix DNA-binding domain [K07659]
  Rahaq2_1376: outer membrane protein (porin) [K09475]
  Rahaq2_1585: outer membrane protein (porin) [K09476]
  Rahaq2_4447: signal transduction histidine kinase [K07640; EC 2.7.13.3]
  Rahaq2_4446: response regulator with CheY-like receiver domain and winged-helix DNA-binding domain [K07662]
  Rahaq2_4039: hypothetical protein [K25864]
  Rahaq2_2472: signal transduction histidine kinase [K07639; EC 2.7.13.3]
  Rahaq2_2471: response regulator with CheY-like receiver domain and winged-helix DNA-binding domain [K07661]
  Rahaq2_3729: periplasmic serine protease, Do/DeqQ family [K04771; EC 3.4.21.107]
  Rahaq2_1151: signal transduction histidine kinase [K07642; EC 2.7.13.3]
  Rahaq2_1150: response regulator with CheY-like receiver domain and winged-helix DNA-binding domain [K07664]
  Rahaq2_0844: RND family efflux transporter, MFP subunit [K07799]
  Rahaq2_0845: cation/multidrug efflux pump [K07788]
  Rahaq2_0846: cation/multidrug efflux pump [K07789]
  Rahaq2_1152: drug resistance transporter, EmrB/QacA subfamily [K18326]
  Rahaq2_3288: hydrophobe/amphiphile efflux-1 (HAE1) family transporter [K18324]
  Rahaq2_0500: signal transduction histidine kinase [K07643; EC 2.7.13.3]
  Rahaq2_0501: response regulator with CheY-like receiver domain and winged-helix DNA-binding domain [K07771]
  Rahaq2_2853: putative PLP-dependent enzyme possibly involved in cell wall biogenesis [K07806; EC 2.6.1.87]
  Rahaq2_1443: heavy metal sensor kinase [K07644; EC 2.7.13.3]
  Rahaq2_1442: heavy metal response regulator [K07665]
  Rahaq2_2612: outer membrane protein [K07796]
  Rahaq2_2611: hypothetical protein [K07810]
  Rahaq2_2613: RND family efflux transporter, MFP subunit [K07798]
  Rahaq2_2614: heavy metal efflux pump, cobalt-zinc-cadmium [K07787]
  Rahaq2_1008: hydroxyisourate hydrolase [K07127; EC 3.5.2.17]
  Rahaq2_4119: sulfite oxidase-like oxidoreductase [K07147; EC 1.8.-.-]
  Rahaq2_4120: putative membrane protein [K17247]
  Rahaq2_3754: signal transduction histidine kinase [K07645; EC 2.7.13.3]
  Rahaq2_3755: response regulator with CheY-like receiver domain and winged-helix DNA-binding domain [K07666]
  Rahaq2_1846: Flagellar transcriptional activator (FlhD) [K02403]
  Rahaq2_1847: Flagellar transcriptional activator (FlhC) [K02402]
  Rahaq2_2531: flagellin/flagellar hook associated protein [K02406]
  Rahaq2_2530: RNA polymerase sigma factor, FliA/WhiG family [K02405]
  Rahaq2_1848: flagellar motor stator protein MotA [K02556]
  Rahaq2_3200: osmosensitive K+ channel histidine kinase [K07646; EC 2.7.13.3]
  Rahaq2_3201: response regulator with CheY-like receiver domain and winged-helix DNA-binding domain [K07667]
  Rahaq2_3197: K+-transporting ATPase, KdpA [K01546]
  Rahaq2_3198: K+-transporting ATPase, B subunit [K01547; EC 7.2.2.6]
  Rahaq2_3199: K+-transporting ATPase, C subunit [K01548]
  Rahaq2_4057: PAS domain S-box [K07648; EC 2.7.13.3]
  Rahaq2_3898: response regulator with CheY-like receiver domain and winged-helix DNA-binding domain [K07773]
  Rahaq2_5035: Levansucrase/Invertase [K00692; EC 2.4.1.10]
  Rahaq2_0002: chromosomal replication initiator protein DnaA [K02313]
  Rahaq2_2009: D-alanyl-D-alanine dipeptidase [K08641; EC 3.4.13.22]
  Rahaq2_0842: D-alanyl-D-alanine carboxypeptidase [K07260; EC 3.4.17.14]
  Rahaq2_0795: signal transduction histidine kinase regulating citrate/malate metabolism [K07700; EC 2.7.13.3]
  Rahaq2_1668: signal transduction histidine kinase regulating citrate/malate metabolism [K07700; EC 2.7.13.3]
  Rahaq2_0794: response regulator of citrate/malate metabolism [K07702]
  Rahaq2_1669: response regulator of citrate/malate metabolism [K07702]
  Rahaq2_1664: (citrate (pro-3S)-lyase) ligase [K01910; EC 6.2.1.22]
  Rahaq2_1663: citrate lyase acyl carrier protein [K01646]
  Rahaq2_1662: citrate lyase, beta subunit [K01644; EC 4.1.3.34]
  Rahaq2_1661: citrate lyase, alpha subunit [K01643; EC 2.8.3.10]
  Rahaq2_1660: holo-ACP synthase CitX [K05964; EC 2.7.7.61]
  Rahaq2_1659: triphosphoribosyl-dephospho-CoA synthase CitG [K05966; EC 2.4.2.52]
  Rahaq2_4909: signal transduction histidine kinase regulating citrate/malate metabolism [K07701; EC 2.7.13.3]
  Rahaq2_4908: response regulator of citrate/malate metabolism [K07703]
  Rahaq2_1479: malic enzyme [K00027; EC 1.1.1.38]
  Rahaq2_4846: putative regulator of cell autolysis [K27882; EC 2.7.13.3]
  Rahaq2_4847: response regulator of the LytR/AlgR family [K27883]
  Rahaq2_4850: carbon starvation protein, predicted membrane protein [K23676]
  Rahaq2_1212: putative regulator of cell autolysis [K27884; EC 2.7.13.3]
  Rahaq2_1211: response regulator of the LytR/AlgR family [K27885]
  Rahaq2_1083: Oxalate/Formate Antiporter [K08177]
  Rahaq2_2347: nitrate/nitrite transporter [K08177]
  Rahaq2_2464: signal transduction histidine kinase, nitrate/nitrite-specific [K07673; EC 2.7.13.3]
  Rahaq2_2465: response regulator containing a CheY-like receiver domain and an HTH DNA-binding domain [K07684]
  Rahaq2_2506: respiratory nitrate reductase, alpha subunit [K00370; EC 1.7.5.1, 1.7.99.-]
  Rahaq2_2505: nitrate reductase, beta subunit [K00371; EC 1.7.5.1, 1.7.99.-]
  Rahaq2_2503: respiratory nitrate reductase, gamma subunit [K00374; EC 1.7.5.1, 1.7.99.-]
  Rahaq2_2504: nitrate reductase molybdenum cofactor assembly chaperone [K00373]
  Rahaq2_0050: formate dehydrogenase, alpha subunit [K08348; EC 1.17.5.3]
  Rahaq2_0440: fumarate reductase, flavoprotein subunit [K00244; EC 1.3.5.1]
  Rahaq2_0439: succinate dehydrogenase and fumarate reductase iron-sulfur protein [K00245; EC 1.3.5.1]
  Rahaq2_0438: fumarate reductase subunit C [K00246]
  Rahaq2_0437: fumarate reductase subunit D [K00247]
  Rahaq2_0954: hypothetical protein [K06080]
  Rahaq2_1366: signal transduction histidine kinase [K07677; EC 2.7.13.3]
  Rahaq2_1369: signal transduction histidine kinase [K07676; EC 2.7.13.3]
  Rahaq2_2631: response regulator containing a CheY-like receiver domain and an HTH DNA-binding domain [K07781]
  Rahaq2_3906: response regulator containing a CheY-like receiver domain and an HTH DNA-binding domain [K07781]
  Rahaq2_1368: response regulator containing a CheY-like receiver domain and an HTH DNA-binding domain [K07687]
  Rahaq2_0678: signal transduction histidine kinase [K07678; EC 2.7.13.3]
  Rahaq2_3033: response regulator containing a CheY-like receiver domain and an HTH DNA-binding domain [K07689]
  Rahaq2_0719: carbon storage regulator CsrA [K03563]
  Rahaq2_0271: P pilus assembly protein, chaperone PapD [K07346]
  Rahaq2_3790: P pilus assembly protein, chaperone PapD [K07346]
  Rahaq2_0270: P pilus assembly protein, porin PapC [K07347]
  Rahaq2_0547: P pilus assembly protein, porin PapC [K07347]
  Rahaq2_0707: P pilus assembly protein, porin PapC [K07347]
  Rahaq2_2396: P pilus assembly protein, porin PapC [K07347]
  Rahaq2_3605: P pilus assembly protein, porin PapC [K07347]
  Rahaq2_3789: P pilus assembly protein, porin PapC [K07347]
  Rahaq2_0923: (protein-PII) uridylyltransferase [K00990; EC 2.7.7.59]
  Rahaq2_1092: nitrogen regulatory protein PII [K04751]
  Rahaq2_4504: signal transduction histidine kinase, nitrogen specific [K07708; EC 2.7.13.3]
  Rahaq2_4505: nitrogen regulation protein NR(I) [K07712]
  Rahaq2_4503: glutamine synthetase, type I [K01915; EC 6.3.1.2]
  Rahaq2_5095: Nif-specific regulatory protein [K02584]
  Rahaq2_0132: Na+/H+ dicarboxylate symporter [K11103]
  Rahaq2_4081: RNA polymerase sigma-54 factor [K03092]
  Rahaq2_1089: signal transduction histidine kinase [K07711; EC 2.7.13.3]
  Rahaq2_1091: response regulator with CheY-like receiver, AAA-type ATPase, and DNA-binding domains [K07715]
  Rahaq2_1876: methylase of chemotaxis methyl-accepting protein [K00575; EC 2.1.1.80]
  Rahaq2_0466: methyl-accepting chemotaxis protein [K03406]
  Rahaq2_1059: methyl-accepting chemotaxis protein [K03406]
  Rahaq2_2896: methyl-accepting chemotaxis protein [K03406]
  Rahaq2_3207: methyl-accepting chemotaxis protein [K03406]
  Rahaq2_3673: methyl-accepting chemotaxis protein [K03406]
  Rahaq2_4145: methyl-accepting chemotaxis protein [K03406]
  Rahaq2_4558: methyl-accepting chemotaxis protein [K03406]
  Rahaq2_4833: methyl-accepting chemotaxis protein [K03406]
  Rahaq2_0486: methyl-accepting chemotaxis protein [K05874]
  Rahaq2_1630: methyl-accepting chemotaxis protein [K05874]
  Rahaq2_1874: methyl-accepting chemotaxis protein [K05874]
  Rahaq2_0046: methyl-accepting chemotaxis protein [K05875]
  Rahaq2_3136: methyl-accepting chemotaxis protein [K05875]
  Rahaq2_2632: methyl-accepting chemotaxis protein [K05876]
  Rahaq2_4986: methyl-accepting chemotaxis protein [K05876]
  Rahaq2_1875: methyl-accepting chemotaxis protein [K05877]
  Rahaq2_1851: chemotaxis signal transduction protein [K03408]
  Rahaq2_1850: chemotaxis protein histidine kinase-like protein [K03407; EC 2.7.13.3]
  Rahaq2_1878: response regulator with CheY-like receiver, AAA-type ATPase, and DNA-binding domains [K03413]
  Rahaq2_1877: chemotaxis response regulator containing a CheY-like receiver domain and a methylesterase domain [K03412; EC 3.1.1.61, 3.5.1.44]
  Rahaq2_1912: chemotaxis signal transduction protein [K03415]
  Rahaq2_0669: tripartite ATP-independent periplasmic transporter solute receptor, DctP family [K11688]
  Rahaq2_4790: TRAP-type C4-dicarboxylate transport system, periplasmic component [K11688]
  Rahaq2_0668: TRAP-type C4-dicarboxylate transport system, small permease component [K11689]
  Rahaq2_0667: TRAP transporter, DctM subunit [K11690]
  Rahaq2_3236: ABC-type polar amino acid transport system, ATPase component [K10004; EC 7.4.2.1]
  Rahaq2_3235: amine acid ABC transporter, permease protein, 3-TM region, His/Glu/Gln/Arg/opine family [K10002]
  Rahaq2_3234: amine acid ABC transporter, permease protein, 3-TM region, His/Glu/Gln/Arg/opine family [K10003]
  Rahaq2_3233: periplasmic component of amino acid ABC-type transporter/signal transduction system [K10001]
  Rahaq2_0305: cAMP-binding protein [K10914]
  Rahaq2_0582: enoyl-CoA hydratase/carnithine racemase [K13816]
  Rahaq2_3634: glutaminase A [K01425; EC 3.5.1.2]
  Rahaq2_3176: cytochrome bd-type quinol oxidase, subunit 1 [K00425; EC 7.1.1.7]
  Rahaq2_4600: cytochrome bd-type quinol oxidase, subunit 1 [K00425; EC 7.1.1.7]
  Rahaq2_4612: cytochrome bd-type quinol oxidase, subunit 1 [K00425; EC 7.1.1.7]
  Rahaq2_5073: cytochrome bd-type quinol oxidase, subunit 1 [K00425; EC 7.1.1.7]
  Rahaq2_3175: cytochrome d oxidase cyd, subunit II [K00426; EC 7.1.1.7]
  Rahaq2_4601: cytochrome d oxidase cyd, subunit II [K00426; EC 7.1.1.7]
  Rahaq2_4613: cytochrome d oxidase cyd, subunit II [K00426; EC 7.1.1.7]
  Rahaq2_5074: cytochrome bd-type quinol oxidase, subunit 2 [K00426; EC 7.1.1.7]
  Rahaq2_3174: cyd operon protein YbgT [K00424; EC 7.1.1.7]
  Rahaq2_0651: type I secretion outer membrane protein, TolC family [K12340]
  Rahaq2_3649: periplasmic protein involved in polysaccharide export [K01991]
  Rahaq2_3689: periplasmic protein involved in polysaccharide export [K01991]
  Rahaq2_3648: protein-tyrosine-phosphatase [K25307; EC 3.1.3.48]
  Rahaq2_3688: protein-tyrosine-phosphatase [K25307; EC 3.1.3.48]
  Rahaq2_3647: capsular exopolysaccharide biosynthesis protein [K16692; EC 2.7.10.3]
  Rahaq2_3687: capsular exopolysaccharide biosynthesis protein [K16692; EC 2.7.10.3]
  Rahaq2_0620: UDP-N-acetylglucosamine 2-epimerase [K01791; EC 5.1.3.14]
  Rahaq2_4373: UDP-N-acetylglucosamine 2-epimerase [K01791; EC 5.1.3.14]
  Rahaq2_4372: nucleotide sugar dehydrogenase [K02472; EC 1.1.1.336]
  Rahaq2_3135: pectin methylesterase [K01051; EC 3.1.1.11]
  Rahaq2_4808: DNA-directed RNA polymerase specialized sigma subunit, sigma24 [K23514]
  Rahaq2_4809: Fe2+-dicitrate sensor, membrane component [K07165]
  Rahaq2_1887: flagellar biosynthesis anti-sigma factor FlgM [K02398]
